UMP biosynthesis via salvage pathway in Aliigemmobacter aestuarii

Class: Pyrimidine metabolism. Proteins placed by automatic annotation (unreviewed entries).

Sub-pathway: UMP from uracil
Step 1 of 1: uracil phosphoribosyltransferase (EC 2.4.2.9). Genes: upp (E7811_16355, A0A4S3MJU1)
  UMP + diphosphate = 5-phospho-alpha-D-ribose 1-diphosphate + uracil [RHEA:13017]
